Organism: Zostera marina
Source: MapMan bin assignment (PLAZA 5.0)

Genes assigned to this bin (2):
- Zosma01g25020
- Zosma06g30190

MapMan bin: Protein homeostasis > ubiquitin-proteasome system > 26S proteasome > 20S core particle > beta-type components > component beta type-4
Identifier: 19.2.5.1.2.4
Parent bin: Protein homeostasis > ubiquitin-proteasome system > 26S proteasome > 20S core particle > beta-type components
